Phytohormone action > cytokinin > perception and signal transduction > A-type ARR response negative regulator
Capsicum annuum, MapMan bin assignment (PLAZA 5.0)

Identifier: 11.4.2.5
Parent bin: Phytohormone action > cytokinin > perception and signal transduction

Genes assigned to this bin (7):
CAN.G853.29, CAN.G1237.39, CAN.G641.52, CAN.G641.71, CAN.G169.3, CAN.G159.7, CAN.G257.45
